L-cysteine biosynthesis in Cellulomonas cellasea

Class: Amino-acid biosynthesis. Proteins placed by automatic annotation (unreviewed entries).

Sub-pathway: L-cysteine from L-homocysteine and L-serine
Step 1 of 2: cystathionine beta-synthase (EC 4.2.1.22). Genes: CCE01nite_35910 (A0A4Y3KZR9)
  L-homocysteine + L-serine = L,L-cystathionine + H2O [RHEA:10112]
